Regulon: Thecc1EG007074 targets
Species: Theobroma cacao
Database: PlantRegMap
Method: promoter scan with the factor's binding motif, no further support

Genes with the motif in their promoter (397):
Thecc1EG005935, Thecc1EG014655, Thecc1EG006581, Thecc1EG017248, Thecc1EG017705, Thecc1EG037830, Thecc1EG035745, Thecc1EG018621, Thecc1EG004335, Thecc1EG006586, Thecc1EG010749, Thecc1EG031765, Thecc1EG041898, Thecc1EG031325, Thecc1EG005442, Thecc1EG016022, Thecc1EG035213, Thecc1EG016657, Thecc1EG043179, Thecc1EG019033, Thecc1EG024797, Thecc1EG012147, Thecc1EG037320, Thecc1EG042139, Thecc1EG036395,
Thecc1EG029978, Thecc1EG007946, Thecc1EG037969, Thecc1EG002202, Thecc1EG033529, Thecc1EG034905, Thecc1EG037382, Thecc1EG019116, Thecc1EG033385, Thecc1EG018113, Thecc1EG000595, Thecc1EG000060, Thecc1EG026671, Thecc1EG042138, Thecc1EG017093, Thecc1EG001656, Thecc1EG017831, Thecc1EG042176, Thecc1EG015603, Thecc1EG037979, Thecc1EG000898, Thecc1EG016486, Thecc1EG011293, Thecc1EG000632, Thecc1EG029628,
Thecc1EG016119, Thecc1EG031682, Thecc1EG007747, Thecc1EG011444, Thecc1EG039709, Thecc1EG035422, Thecc1EG026767, Thecc1EG042065, Thecc1EG001890, Thecc1EG025125, Thecc1EG011094, Thecc1EG022068, Thecc1EG012371, Thecc1EG033965, Thecc1EG015877, Thecc1EG004432, Thecc1EG015836, Thecc1EG029784, Thecc1EG024740, Thecc1EG001913, Thecc1EG007069, Thecc1EG036891, Thecc1EG001122, Thecc1EG037740, Thecc1EG021911,
Thecc1EG029350, Thecc1EG034248, Thecc1EG045243, Thecc1EG028908, Thecc1EG021389, Thecc1EG040601, Thecc1EG010820, Thecc1EG000047, Thecc1EG025567, Thecc1EG027377, Thecc1EG009590, Thecc1EG022920, Thecc1EG007931, Thecc1EG031174, Thecc1EG020249, Thecc1EG016799, Thecc1EG000713, Thecc1EG023529, Thecc1EG040638, Thecc1EG038147, Thecc1EG001227, Thecc1EG014908, Thecc1EG019729, Thecc1EG034230, Thecc1EG020097,
Thecc1EG046671, Thecc1EG011337, Thecc1EG021706, Thecc1EG005369, Thecc1EG046361, Thecc1EG025517, Thecc1EG030465, Thecc1EG030993, Thecc1EG037580, Thecc1EG028939, Thecc1EG015028, Thecc1EG027169, Thecc1EG014337, Thecc1EG016242, Thecc1EG024761, Thecc1EG036766, Thecc1EG045543, Thecc1EG016747, Thecc1EG010371, Thecc1EG033832, Thecc1EG005605, Thecc1EG019233, Thecc1EG011303, Thecc1EG016161, Thecc1EG041101,
Thecc1EG023033, Thecc1EG017927, Thecc1EG008595, Thecc1EG021999, Thecc1EG005907, Thecc1EG007098, Thecc1EG034144, Thecc1EG018979, Thecc1EG021309, Thecc1EG024604, Thecc1EG031348, Thecc1EG027145, Thecc1EG021373, Thecc1EG042924, Thecc1EG032411, Thecc1EG001615, Thecc1EG026403, Thecc1EG021331, Thecc1EG001527, Thecc1EG003003, Thecc1EG005289, Thecc1EG041874, Thecc1EG028922, Thecc1EG004350, Thecc1EG032571,
Thecc1EG020019, Thecc1EG036418, Thecc1EG031363, Thecc1EG023620, Thecc1EG030751, Thecc1EG040086, Thecc1EG015550, Thecc1EG012894, Thecc1EG019107, Thecc1EG021314, Thecc1EG016056, Thecc1EG000439, Thecc1EG010361, Thecc1EG039852, Thecc1EG022935, Thecc1EG039118, Thecc1EG007242, Thecc1EG019501, Thecc1EG034120, Thecc1EG006871, Thecc1EG010432, Thecc1EG003939, Thecc1EG004491, Thecc1EG023903, Thecc1EG023422,
Thecc1EG012406, Thecc1EG022650, Thecc1EG028600, Thecc1EG029907, Thecc1EG038112, Thecc1EG037853, Thecc1EG032232, Thecc1EG030779, Thecc1EG026670, Thecc1EG021030, Thecc1EG042862, Thecc1EG002201, Thecc1EG041920, Thecc1EG018503, Thecc1EG021442, Thecc1EG005921, Thecc1EG000176, Thecc1EG032200, Thecc1EG042761, Thecc1EG006372, Thecc1EG028902, Thecc1EG030350, Thecc1EG005922, Thecc1EG005416, Thecc1EG015687,
Thecc1EG020211, Thecc1EG041025, Thecc1EG007894, Thecc1EG042599, Thecc1EG045425, Thecc1EG004986, Thecc1EG035091, Thecc1EG004899, Thecc1EG005885, Thecc1EG017553, Thecc1EG005886, Thecc1EG037445, Thecc1EG014143, Thecc1EG045304, Thecc1EG034844, Thecc1EG047045, Thecc1EG030411, Thecc1EG001123, Thecc1EG012280, Thecc1EG007398, Thecc1EG012043, Thecc1EG003004, Thecc1EG016647, Thecc1EG005479, Thecc1EG023960,
Thecc1EG031438, Thecc1EG042480, Thecc1EG011741, Thecc1EG046776, Thecc1EG043387, Thecc1EG016894, Thecc1EG002324, Thecc1EG034305, Thecc1EG007483, Thecc1EG002134, Thecc1EG005165, Thecc1EG000763, Thecc1EG028444, Thecc1EG023910, Thecc1EG008385, Thecc1EG025005, Thecc1EG024563, Thecc1EG042741, Thecc1EG036011, Thecc1EG043618, Thecc1EG004444, Thecc1EG020820, Thecc1EG019177, Thecc1EG014300, Thecc1EG041125,
Thecc1EG037981, Thecc1EG030425, Thecc1EG004773, Thecc1EG016571, Thecc1EG019109, Thecc1EG011974, Thecc1EG046779, Thecc1EG022617, Thecc1EG025257, Thecc1EG036874, Thecc1EG005695, Thecc1EG020095, Thecc1EG020020, Thecc1EG015479, Thecc1EG037038, Thecc1EG034814, Thecc1EG007947, Thecc1EG018340, Thecc1EG004881, Thecc1EG007523, Thecc1EG021040, Thecc1EG026903, Thecc1EG016889, Thecc1EG041102, Thecc1EG035054,
Thecc1EG005967, Thecc1EG006826, Thecc1EG015439, Thecc1EG015368, Thecc1EG000829, Thecc1EG025810, Thecc1EG032673, Thecc1EG025283, Thecc1EG015160, Thecc1EG031364, Thecc1EG046789, Thecc1EG001038, Thecc1EG008187, Thecc1EG021992, Thecc1EG042481, Thecc1EG042860, Thecc1EG037029, Thecc1EG006878, Thecc1EG001819, Thecc1EG001147, Thecc1EG010868, Thecc1EG038126, Thecc1EG041875, Thecc1EG015766, Thecc1EG017840,
Thecc1EG018651, Thecc1EG020154, Thecc1EG026943, Thecc1EG022372, Thecc1EG021581, Thecc1EG010105, Thecc1EG045037, Thecc1EG025992, Thecc1EG012290, Thecc1EG001744, Thecc1EG018655, Thecc1EG012392, Thecc1EG021332, Thecc1EG035212, Thecc1EG005424, Thecc1EG021986, Thecc1EG034577, Thecc1EG043206, Thecc1EG005361, Thecc1EG041634, Thecc1EG004752, Thecc1EG033437, Thecc1EG039775, Thecc1EG019522, Thecc1EG038031,
Thecc1EG000864, Thecc1EG038392, Thecc1EG033004, Thecc1EG004817, Thecc1EG021764, Thecc1EG030008, Thecc1EG037950, Thecc1EG005034, Thecc1EG022545, Thecc1EG030836, Thecc1EG019694, Thecc1EG004956, Thecc1EG042175, Thecc1EG006167, Thecc1EG023690, Thecc1EG001981, Thecc1EG020786, Thecc1EG041629, Thecc1EG004222, Thecc1EG035118, Thecc1EG001686, Thecc1EG035002, Thecc1EG016591, Thecc1EG017288, Thecc1EG006156,
Thecc1EG030571, Thecc1EG015916, Thecc1EG020156, Thecc1EG003923, Thecc1EG008182, Thecc1EG021529, Thecc1EG030010, Thecc1EG016208, Thecc1EG029694, Thecc1EG022014, Thecc1EG046907, Thecc1EG010878, Thecc1EG021978, Thecc1EG045888, Thecc1EG034974, Thecc1EG037495, Thecc1EG016898, Thecc1EG034785, Thecc1EG045335, Thecc1EG044709, Thecc1EG034242, Thecc1EG045544, Thecc1EG029931, Thecc1EG020234, Thecc1EG002019,
Thecc1EG011541, Thecc1EG042055, Thecc1EG027659, Thecc1EG040694, Thecc1EG029783, Thecc1EG007748, Thecc1EG005942, Thecc1EG002244, Thecc1EG016574, Thecc1EG011751, Thecc1EG021204, Thecc1EG037951, Thecc1EG021335, Thecc1EG029823, Thecc1EG007313, Thecc1EG015228, Thecc1EG029087, Thecc1EG030530, Thecc1EG034252, Thecc1EG020400, Thecc1EG041806, Thecc1EG034158
